Protein modification > glycosylation > O-linked glycosylation > hydroxyproline O-linked glycosylation
Carpinus fangiana, MapMan bin assignment (PLAZA 5.0)

Identifier: 18.1.2.1
Parent bin: Protein modification > glycosylation > O-linked glycosylation
Child terms with annotated genes: Protein modification > glycosylation > O-linked glycosylation > hydroxyproline O-linked glycosylation > hydroxyproline-O-arabinosyltransferase (HPAT) (1); Protein modification > glycosylation > O-linked glycosylation > hydroxyproline O-linked glycosylation > hydroxyproline-O-galactosyltransferase (HPGT) (2); Protein modification > glycosylation > O-linked glycosylation > hydroxyproline O-linked glycosylation > arabinosyltransferase (XEG113) (1); Protein modification > glycosylation > O-linked glycosylation > hydroxyproline O-linked glycosylation > arabinosyltransferase (RRA) (2); Protein modification > glycosylation > O-linked glycosylation > hydroxyproline O-linked glycosylation > hydroxyproline-O-galactosyltransferase (GALT) (3)

Protein modification > glycosylation > O-linked glycosylation > hydroxyproline O-linked glycosylation > hydroxyproline-O-arabinosyltransferase (HPAT) (1):
Cfa013107

Protein modification > glycosylation > O-linked glycosylation > hydroxyproline O-linked glycosylation > hydroxyproline-O-galactosyltransferase (HPGT) (2):
Cfa012866 Cfa016351

Protein modification > glycosylation > O-linked glycosylation > hydroxyproline O-linked glycosylation > arabinosyltransferase (XEG113) (1):
Cfa012300

Protein modification > glycosylation > O-linked glycosylation > hydroxyproline O-linked glycosylation > arabinosyltransferase (RRA) (2):
- Cfa018428
- Cfa005029

Protein modification > glycosylation > O-linked glycosylation > hydroxyproline O-linked glycosylation > hydroxyproline-O-galactosyltransferase (GALT) (3):
Cfa009054, Cfa000894, Cfa019026
